MapMan bin: Cell wall organisation > hemicellulose > xylan > biosynthesis > glucuronosyltransferase activities > glucuronoxylan glucuronosyltransferase (IRX7)
Species: Marchantia polymorpha
Database: MapMan bin assignment (PLAZA 5.0)
Identifier: 21.2.2.1.2.2
Parent bin: Cell wall organisation > hemicellulose > xylan > biosynthesis > glucuronosyltransferase activities

Genes assigned to this bin (1):
- Mapoly0050s0126
